A KEGG organism pathway
Organism: Methylocystis heyeri (Prokaryotes > Bacteria > Alphaproteobacteria > Methylocystis)
The steps and any description are KEGG's general ones. This genome's genes are matched to them by orthology.
Only part of this genome's gene assignments is listed here.

Reaction sequence 1
1. Acetyl-CoA <=> Acetyl phosphate. Acetyl-CoA + Orthophosphate <=> CoA + Acetyl phosphate (R00230, EC 2.3.1.8). Catalysed by phosphate acetyltransferase: H2LOC_017995.
2. Acetyl phosphate <=> Acetate. ATP + Acetate <=> ADP + Acetyl phosphate (R00315, EC 2.7.2.1). Catalysed by acetate kinase: H2LOC_012210.

Reaction sequence 2 (genes listed for only part of it)
1. Acetyl-CoA => Pyruvate. Reaction R01196 or R10866.
2. Pyruvate => Phosphoenolpyruvate. ATP + Pyruvate + H2O <=> AMP + Phosphoenolpyruvate + Orthophosphate (R00199, EC 2.7.9.2). Catalysed by pyruvate, water dikinase: ppsA (H2LOC_018265). Alternatively: ATP + Pyruvate + Orthophosphate <=> AMP + Phosphoenolpyruvate + Diphosphate (R00206, EC 2.7.9.1). Catalysed by pyruvate, orthophosphate dikinase: H2LOC_009340.
3. Phosphoenolpyruvate => Oxaloacetate. Orthophosphate + Oxaloacetate <=> H2O + Phosphoenolpyruvate + CO2 (R00345, EC 4.1.1.31). Catalysed by phosphoenolpyruvate carboxylase: H2LOC_011810, H2LOC_017280.
4. Oxaloacetate => (S)-Malate. (S)-Malate + NAD+ <=> Oxaloacetate + NADH + H+ (R00342, EC 1.1.1.37). Catalysed by malate dehydrogenase: mdh (H2LOC_011990).
5. (S)-Malate <=> Fumarate. (S)-Malate <=> Fumarate + H2O (R01082, EC 4.2.1.2). Catalysed by fumarate hydratase, class II: fumC (H2LOC_018970).
6. Fumarate <=> Succinate. Quinone + Succinate <=> Hydroquinone + Fumarate (R02164, EC 1.3.5.1). Catalysed by succinate dehydrogenase flavoprotein subunit: H2LOC_003090; succinate dehydrogenase iron-sulfur subunit: sdhB (H2LOC_003095); succinate dehydrogenase cytochrome b subunit: sdhC (H2LOC_003080); succinate dehydrogenase membrane anchor subunit: sdhD (H2LOC_003085).
7. Succinate => Succinyl-CoA. ATP + Succinate + CoA <=> ADP + Orthophosphate + Succinyl-CoA (R00405, EC 6.2.1.5). Catalysed by succinyl-CoA synthetase alpha subunit: sucD (H2LOC_017575); succinyl-CoA synthetase beta subunit: sucC (H2LOC_011995).
8. Succinyl-CoA => 2-Oxoglutarate. Reaction R01197.
9. 2-Oxoglutarate => Isocitrate. Isocitrate + NADP+ <=> 2-Oxoglutarate + CO2 + NADPH + H+ (R00267, EC 1.1.1.42). Catalysed by isocitrate dehydrogenase: H2LOC_011040.
10. Isocitrate => cis-Aconitate. Isocitrate <=> cis-Aconitate + H2O (R01900, EC 4.2.1.3). Catalysed by aconitate hydratase: H2LOC_015350, acnA (H2LOC_020520), H2LOC_020725.
11. cis-Aconitate => Citrate. Citrate <=> cis-Aconitate + H2O (R01325, EC 4.2.1.3). Catalysed by aconitate hydratase: H2LOC_015350, acnA, H2LOC_020725.
12. Citrate => (3S)-Citryl-CoA. Reaction R01322.
13. (3S)-Citryl-CoA => Oxaloacetate + Acetyl-CoA. Reaction R00354.

Further reactions
- Acetyl-CoA => Malonyl-CoA. ATP + Acetyl-CoA + HCO3- <=> ADP + Orthophosphate + Malonyl-CoA (R00742, EC 6.4.1.2). Catalysed by acetyl-CoA carboxylase, biotin carboxylase subunit: accC (H2LOC_002925); acetyl-CoA carboxylase carboxyl transferase subunit alpha: H2LOC_002270; acetyl-CoA carboxylase carboxyl transferase subunit beta: H2LOC_018380; acetyl-CoA carboxylase biotin carboxyl carrier protein: accB (H2LOC_002930).
- (S)-Methylmalonyl-CoA => (R)-Methylmalonyl-CoA. (R)-Methylmalonyl-CoA <=> (S)-Methylmalonyl-CoA (R02765, EC 5.1.99.1). Catalysed by methylmalonyl-CoA/ethylmalonyl-CoA epimerase: mce (H2LOC_018345).
- (R)-Methylmalonyl-CoA <=> Succinyl-CoA (R00833, EC 5.4.99.2). Catalysed by methylmalonyl-CoA mutase: H2LOC_001800, scpA (H2LOC_005930).
- L-Malyl-CoA <=> Acetyl-CoA + Glyoxylate (R00473, EC 4.1.3.24). Catalysed by malyl-CoA/(S)-citramalyl-CoA lyase: H2LOC_011805, H2LOC_014625.
- Propanoyl-CoA => L-erythro-3-Methylmalyl-CoA. Propanoyl-CoA + Glyoxylate <=> L-erythro-3-Methylmalyl-CoA (R00934, EC 4.1.3.24). Catalysed by malyl-CoA/(S)-citramalyl-CoA lyase: H2LOC_011805, H2LOC_014625.
- L-erythro-3-Methylmalyl-CoA => 2-Methylfumaryl-CoA. L-erythro-3-Methylmalyl-CoA <=> 2-Methylfumaryl-CoA + H2O (R05076, EC 4.2.1.148). Catalysed by 2-methylfumaryl-CoA hydratase: H2LOC_003165.
- (3S)-Citramalyl-CoA <=> Acetyl-CoA + Pyruvate (R00237, EC 4.1.3.25). Catalysed by malyl-CoA/(S)-citramalyl-CoA lyase: H2LOC_011805, H2LOC_014625.
- Acetoacetyl-CoA => Acetyl-CoA. 2 Acetyl-CoA <=> CoA + Acetoacetyl-CoA (R00238, EC 2.3.1.9). Catalysed by acetyl-CoA C-acetyltransferase: H2LOC_002470, H2LOC_016980, H2LOC_019565.
- Formate + Tetrahydrofolate => 10-Formyltetrahydrofolate. Tetrahydrofolate + Formate + ATP <=> ADP + Orthophosphate + 10-Formyltetrahydrofolate (R00943, EC 6.3.4.3). Catalysed by formate--tetrahydrofolate ligase: H2LOC_011845.
- 10-Formyltetrahydrofolate => 5,10-Methenyltetrahydrofolate. 5,10-Methenyltetrahydrofolate + H2O <=> 10-Formyltetrahydrofolate + H+ (R01655, EC 3.5.4.9). Catalysed by methenyltetrahydrofolate cyclohydrolase: H2LOC_011825.
- 5,10-Methylenetetrahydrofolate => 5-Methyltetrahydrofolate. 5-Methyltetrahydrofolate + NAD+ <=> 5,10-Methylenetetrahydrofolate + NADH + H+ (R07168, EC 1.5.1.54). Catalysed by methylenetetrahydrofolate reductase (NADH): metF (H2LOC_016255).
- Acetate => Acetyl-CoA. ATP + Acetate + CoA <=> AMP + Diphosphate + Acetyl-CoA (R00235, EC 6.2.1.1). Catalysed by acetyl-CoA synthetase: acs (H2LOC_008440).

The pathway described above: Carbon fixation pathways in prokaryotes - Methylocystis heyeri
KEGG pathway mhey00720
Class: Metabolism > Energy metabolism

Modules complete in this genome
- Phosphate acetyltransferase-acetate kinase pathway, acetyl-CoA => acetate (M00579)
